Phenylalanine metabolism - Candidatus Campylobacter infans
KEGG pathway cinf00360
Organism: Candidatus Campylobacter infans (Prokaryotes > Bacteria > Campylobacterota > Campylobacter)
The steps and any description are KEGG's general ones. This genome's genes are matched to them by orthology.
Class: Metabolism > Amino acid metabolism

Reactions:
Phenylpyruvate <=> L-Phenylalanine. L-Phenylalanine + 2-Oxoglutarate <=> Phenylpyruvate + L-Glutamate (R00694, EC 2.6.1.1, 2.6.1.9). Catalysed by aspartate aminotransferase: aspB (CINF_0806); histidinol-phosphate aminotransferase: hisC (CINF_1123).
